# Cell wall organisation > cellulose > cellulose synthase complex (CSC) > CSC assembly

Organism: Medicago truncatula
Source: MapMan bin assignment (PLAZA 5.0)

Cell wall organisation > cellulose > cellulose synthase complex (CSC) > CSC assembly > regulatory protein (STELLO) (1):
- Medtr0121s0010

Identifier: 21.1.1.2
Parent bin: Cell wall organisation > cellulose > cellulose synthase complex (CSC)
Child terms with annotated genes: Cell wall organisation > cellulose > cellulose synthase complex (CSC) > CSC assembly > regulatory protein (STELLO) (1)
